Organism: Hordeum vulgare
Source: MapMan bin assignment (PLAZA 5.0)

Genes assigned to this bin (2):
- Horvu_MOREX_7H01G698200
- Horvu_MOREX_6H01G192300

MapMan bin: Protein homeostasis > ubiquitin-proteasome system > 26S proteasome > 20S core particle > beta-type components > component beta type-3
Identifier: 19.2.5.1.2.3
Parent bin: Protein homeostasis > ubiquitin-proteasome system > 26S proteasome > 20S core particle > beta-type components
